Cellulose degradation in Xylona heveae TC161

Class: Glycan metabolism. Proteins placed by automatic annotation (unreviewed entries).

Other members. Genes: L228DRAFT_210883 (A0A165H6S5), L228DRAFT_118384 (A0A165HHS2)
